Organism: Shewanella livingstonensis. Proteins placed by automatic annotation (unreviewed entries).

Sub-pathway: pyridoxine 5'-phosphate from D-erythrose 4-phosphate
Step 1 of 5: erythrose-4-phosphate dehydrogenase (EC 1.2.1.72). Genes: epd (EGC82_18355, A0A3G8LXQ7)
  D-erythrose 4-phosphate + NAD(+) + H2O = 4-phospho-D-erythronate + NADH + 2 H(+) [RHEA:12056]
Step 2 of 5: 4-phosphoerythronate dehydrogenase (EC 1.1.1.290). Genes: pdxB (EGC82_14350, A0A3G8LVL9)
  4-phospho-D-erythronate + NAD(+) = (R)-3-hydroxy-2-oxo-4-phosphooxybutanoate + NADH + H(+) [RHEA:18829]
Step 3 of 5: phosphoserine transaminase (EC 2.6.1.52). Genes: serC (EGC82_10535, A0A3G8LTR9)
  O-phospho-L-serine + 2-oxoglutarate = 3-phosphooxypyruvate + L-glutamate [RHEA:14329]
  4-(phosphooxy)-L-threonine + 2-oxoglutarate = (R)-3-hydroxy-2-oxo-4-phosphooxybutanoate + L-glutamate [RHEA:16573]
Step 4 of 5: 4-hydroxythreonine-4-phosphate dehydrogenase (EC 1.1.1.262). Genes: pdxA (EGC82_17470, A0A3G8LY90)
  4-(phosphooxy)-L-threonine + NAD(+) = 3-amino-2-oxopropyl phosphate + CO2 + NADH [RHEA:32275]
Step 5 of 5: pyridoxine 5'-phosphate synthase (EC 2.6.99.2). Genes: pdxJ (EGC82_16810, A0A3G8LXX0)
  3-amino-2-oxopropyl phosphate + 1-deoxy-D-xylulose 5-phosphate = pyridoxine 5'-phosphate + phosphate + 2 H2O + H(+) [RHEA:15265]

Pathway: pyridoxine 5'-phosphate biosynthesis (cofactor biosynthesis) in Shewanella livingstonensis.
